Organism: Allium sativum
Source: MapMan bin assignment (PLAZA 5.0)

Membrane V0 subcomplex (13):
Asa0G01543 Asa0G05292 Asa3G02404 Asa3G04706 Asa3G05112 Asa5G00740 Asa5G03447 Asa7G00710 Asa7G02049 Asa7G04284 Asa8G02923 Asa8G06142 Asa8G06155

Peripheral V1 subcomplex (35):
Asa8G03504, Asa2G05163, Asa4G03956, Asa3G02186, Asa2G06584, Asa2G05441, Asa2G05712, Asa8G00021, Asa0G04672, Asa4G01490, Asa4G02891, Asa8G02892, Asa5G02574, Asa7G05474, Asa7G03937, Asa7G03084, Asa7G01588, Asa1G04500, Asa2G06704, Asa7G05479, Asa5G00909, Asa5G02418, Asa2G02433, Asa6G05108, Asa4G02890,
Asa6G05914, Asa5G03388, Asa5G01794, Asa6G05428, Asa3G01565, Asa6G01841, Asa7G01254, Asa4G03979, Asa1G02220, Asa4G00808

Assembly factor (5):
Asa0G03582, Asa3G02834, Asa4G05182, Asa6G05548, Asa8G01978

MapMan bin: Solute transport > primary active transport > V-type ATPase complex
Identifier: 24.1.1
Parent bin: Solute transport > primary active transport
Child terms with annotated genes: Solute transport > primary active transport > V-type ATPase complex > membrane V0 subcomplex (13); Solute transport > primary active transport > V-type ATPase complex > peripheral V1 subcomplex (35); Solute transport > primary active transport > V-type ATPase complex > assembly factor (VMA21) (5)
